Valine, leucine and isoleucine degradation in Rhodoferax saidenbachensis DSM 22694
Subsystem of EMBL GEMs Rhodoferax saidenbachensis DSM 22694, a genome-scale metabolic model of Rhodoferax saidenbachensis DSM 22694. It holds 4 reactions and 5 genes.
The model file names no subsystems; reactions are grouped by the subsystem or pathway that their identifiers have in BiGG, VMH, KEGG or MetaCyc, so a group may be only a fragment of its pathway.

1. 3-hydroxyacyl-CoA dehydratase (3-hydroxyisobutyryl-CoA) (mitochondria), EC 4.2.1.17
   H2O + 2-Methylprop-2-enoyl-CoA → (S)-3-Hydroxyisobutyryl-CoA  (cytosol)

2. 2 Methylprop 2 enoyl CoA  2 Methylbut 2 enoyl CoA, EC 4.2.1.17
   H2O + Trans-2-Methylbut-2-enoyl-CoA ⇌ (S)-3-Hydroxy-2-methylbutyryl-CoA  (cytosol)
   Genes: WP_029707856.1 or WP_029707967.1

3. 3 hydroxyacyl CoA dehydrogenase  2 Methylacetoacetyl CoA, EC 1.1.1.35
   NAD+ + (S)-3-Hydroxy-2-methylbutyryl-CoA ⇌ H+ + NADH + 2-Methyl-3-acetoacetyl-CoA  (cytosol)
   Genes: WP_029705384.1

4. 2-Methylacetyl-CoA thiolase, EC 2.3.1.9
   CoA + 2-Methyl-3-acetoacetyl-CoA → Acetyl-CoA + Propanoyl-CoA  (cytosol)
   Genes: WP_029705386.1 or WP_029707634.1

Genes: WP_029707856.1, WP_029707967.1, WP_029705384.1, WP_029705386.1, WP_029707634.1